Pentose and glucuronate interconversions - Mycobacterium pseudoshottsii
KEGG pathway mpse00040
Organism: Mycobacterium pseudoshottsii (Prokaryotes > Bacteria > Actinomycetota > Mycobacterium)
Derived from the reference map by orthology, which does not show that the pathway is active here.
Class: Metabolism > Carbohydrate metabolism

[Reactions]
- UDP-glucose <=> UDP-glucuronate. UDP-glucose + H2O + 2 NAD+ <=> UDP-glucuronate + 2 NADH + 2 H+ (R00286, EC 1.1.1.22). Catalysed by UDPglucose 6-dehydrogenase: udgA (MPSD_07110).
- Xylitol <=> D-Xylulose. Xylitol + NAD+ <=> D-Xylulose + NADH + H+ (R01896, EC 1.1.1.14). Catalysed by L-iditol 2-dehydrogenase: MPSD_05000.
- D-Xylulose <=> D-Xylulose 5-phosphate. ATP + D-Xylulose <=> ADP + D-Xylulose 5-phosphate (R01639, EC 2.7.1.17). Catalysed by xylulokinase: xylB_1 (MPSD_06880), xylB_2 (MPSD_12080).
- D-Glucose 1-phosphate => UDP-glucose. UTP + D-Glucose 1-phosphate <=> Diphosphate + UDP-glucose (R00289, EC 2.7.7.9). Catalysed by UTP--glucose-1-phosphate uridylyltransferase: galU (MPSD_46740).
- D-Ribulose 5-phosphate <=> D-Xylulose 5-phosphate (R01529, EC 5.1.3.1). Catalysed by ribulose-phosphate 3-epimerase: rpe (MPSD_22440).
- D-Ribulose 1-phosphate <=> Glycerone phosphate + Glycolaldehyde (R12696, EC 4.1.2.17). Catalysed by L-fuculose-phosphate aldolase: fucA (MPSD_12060), MPSD_21770.
